DPY30: predicted functional interactions
Reactome functional interaction network. Organism: Homo sapiens.

DPY30 has a predicted functional interaction (classifier score) with BANF1 (0.89), BAP1 (0.88), CHD3 (0.91), ING4 (0.90), KAT7 (0.91), KDM2A (0.91), MCRS1 (0.91), MEAF6 (0.92), MTA2 (0.89), SETD7 (0.91).